A KEGG organism pathway
Organism: Acidovorax carolinensis NA2 (Prokaryotes > Bacteria > Betaproteobacteria > Acidovorax)
Derived from the reference map by orthology, which does not show that the pathway is active here.

Reactions:
* 1D-myo-Inositol 3-phosphate => myo-Inositol. 1D-myo-Inositol 3-phosphate + H2O <=> myo-Inositol + Orthophosphate (R01187, EC 3.1.3.25). Catalysed by myo-inositol-1(or 4)-monophosphatase: CBP33_05965.
* 1-Phosphatidyl-D-myo-inositol => Inositol 1-phosphate. 1-Phosphatidyl-D-myo-inositol + H2O <=> Inositol 1-phosphate + 1,2-Diacyl-sn-glycerol (R03332, EC 3.1.4.3). Catalysed by phospholipase C: CBP33_09925.
* Inositol 1-phosphate => myo-Inositol. Inositol 1-phosphate + H2O <=> myo-Inositol + Orthophosphate (R01185, EC 3.1.3.25). Catalysed by myo-inositol-1(or 4)-monophosphatase: CBP33_05965.
* 3-Oxopropanoate => Acetyl-CoA. 3-Oxopropanoate + CoA + NAD+ <=> Acetyl-CoA + CO2 + NADH + H+ (R00705, EC 1.2.1.18, 1.2.1.27). Catalysed by malonate-semialdehyde dehydrogenase (acetylating) / methylmalonate-semialdehyde dehydrogenase: CBP33_09510, CBP33_12555.
* 3-Oxopropanoate => Acetyl-CoA. 3-Oxopropanoate + CoA + NADP+ <=> Acetyl-CoA + CO2 + NADPH + H+ (R00706, EC 1.2.1.18). Catalysed by malonate-semialdehyde dehydrogenase (acetylating) / methylmalonate-semialdehyde dehydrogenase: CBP33_09510, CBP33_12555.
* Glycerone phosphate => D-Glyceraldehyde 3-phosphate. D-Glyceraldehyde 3-phosphate <=> Glycerone phosphate (R01015, EC 5.3.1.1). Catalysed by triosephosphate isomerase (TIM): CBP33_13405.
* myo-Inositol 4-phosphate => myo-Inositol. myo-Inositol 4-phosphate + H2O <=> myo-Inositol + Orthophosphate (R01186, EC 3.1.3.25). Catalysed by myo-inositol-1(or 4)-monophosphatase: CBP33_05965.

This pathway is Inositol phosphate metabolism - Acidovorax carolinensis NA2.
KEGG pathway acid00562
Class: Metabolism > Carbohydrate metabolism
